Siroheme biosynthesis in Fulvimonas soli

Class: Porphyrin-containing compound metabolism. Proteins placed by automatic annotation (unreviewed entries).

Sub-pathway: precorrin-2 from uroporphyrinogen III
Step 1 of 1: uroporphyrinogen-III C-methyltransferase (EC 2.1.1.107); sirohydrochlorin ferrochelatase (EC 4.99.1.4); precorrin-2 dehydrogenase (EC 1.3.1.76). Genes: cysG (C7456_104263, A0A316IA70)
  uroporphyrinogen III + 2 S-adenosyl-L-methionine = precorrin-2 + 2 S-adenosyl-L-homocysteine + H(+) [RHEA:32459]
  siroheme + 2 H(+) = sirohydrochlorin + Fe(2+) [RHEA:24360]
  precorrin-2 + NAD(+) = sirohydrochlorin + NADH + 2 H(+) [RHEA:15613]
